L-threonine biosynthesis in Noviherbaspirillum humi

Class: Amino-acid biosynthesis. Proteins placed by automatic annotation (unreviewed entries).

Sub-pathway: L-threonine from L-aspartate
Step 1 of 5: aspartate kinase (EC 2.7.2.4). Genes: SAMN06265795_10479 (A0A239FUM3)
  L-aspartate + ATP = 4-phospho-L-aspartate + ADP [RHEA:23776]
Step 2 of 5: aspartate-semialdehyde dehydrogenase (EC 1.2.1.11). Genes: asd (SAMN06265795_11728, A0A239KQQ1)
  L-aspartate 4-semialdehyde + phosphate + NADP(+) = 4-phospho-L-aspartate + NADPH + H(+) [RHEA:24284]
Step 4 of 5: homoserine kinase (EC 2.7.1.39). Genes: thrB (SAMN06265795_1206, A0A239L8G8)
  L-homoserine + ATP = O-phospho-L-homoserine + ADP + H(+) [RHEA:13985]

Not placed at a step:
Other members. Genes: SAMN06265795_10239 (A0A239D7P9)
